EMBL GEMs Chryseobacterium wanjuense DSM 17724: Xylan Metabolism
Organism: Chryseobacterium wanjuense DSM 17724
6 reactions and 4 genes.
The model file names no subsystems; reactions are grouped by the subsystem or pathway that their identifiers have in BiGG, VMH, KEGG or MetaCyc, so a group may be only a fragment of its pathway.

1. Alpha-glucuronidase, de-branching xylan
   H2O + Xylan (4 backbone units, 1 glcur side chain) <-> D-Glucuronate + Xylotetraose  (cytosol)
   Genes: WP_089791590.1

2. Exo-xylosidase
   3 H2O + Xylotetraose <-> 4 D-Xylose  (cytosol)
   Genes: WP_089790731.1 or WP_089792721.1

3. Exo-xylosidase
   2 H2O + Xylotriose <-> 3 D-Xylose  (cytosol)
   Genes: WP_089790731.1 or WP_089792721.1

4. Exo-xylosidase
   H2O + Xylobiose <-> 2 D-Xylose  (cytosol)
   Genes: WP_089790731.1 or WP_089792721.1

5. Xylanase (endo-acting) (extracellular)
   H2O + Xylan (12 backbone units, 3 glcur side chain) -> Xylan (4 backbone units, 1 glcur side chain) + Xylan (8 backbone units, 2 glcur side chain)  (extracellular space)
   Genes: WP_089791592.1

6. Xylanase (endo-acting) (extracellular)
   H2O + Xylan (8 backbone units, 2 glcur side chain) -> 2 Xylan (4 backbone units, 1 glcur side chain)  (extracellular space)
   Genes: WP_089791592.1

Genes: WP_089791590.1, WP_089791592.1, WP_089790731.1, WP_089792721.1